L-tryptophan biosynthesis in Aliivibrio wodanis

Class: Amino-acid biosynthesis. Proteins placed by automatic annotation (unreviewed entries).

Sub-pathway: L-tryptophan from chorismate
Step 1 of 5: anthranilate synthase (EC 4.1.3.27). Genes: trpE (AWOD_I_1036, A0A090IS22)
  chorismate + L-glutamine = anthranilate + pyruvate + L-glutamate + H(+) [RHEA:21732]
Step 2 of 5: anthranilate phosphoribosyltransferase (EC 2.4.2.18). Genes: trpD (AWOD_I_1034, A0A090IP82)
  N-(5-phospho-beta-D-ribosyl)anthranilate + diphosphate = 5-phospho-alpha-D-ribose 1-diphosphate + anthranilate [RHEA:11768]
Step 4 of 5: indole-3-glycerol-phosphate synthase (EC 4.1.1.48); phosphoribosylanthranilate isomerase (EC 5.3.1.24). Genes: trpC (AWOD_I_1033, A0A090ILD0)
  1-(2-carboxyphenylamino)-1-deoxy-D-ribulose 5-phosphate + H(+) = (1S,2R)-1-C-(indol-3-yl)glycerol 3-phosphate + CO2 + H2O [RHEA:23476]
  N-(5-phospho-beta-D-ribosyl)anthranilate = 1-(2-carboxyphenylamino)-1-deoxy-D-ribulose 5-phosphate [RHEA:21540]
Step 5 of 5: tryptophan synthase (EC 4.2.1.20). Genes: trpB (AWOD_I_1032, A0A090IKC9), trpA (AWOD_I_1031, A0A090IS17)
  (1S,2R)-1-C-(indol-3-yl)glycerol 3-phosphate + L-serine = D-glyceraldehyde 3-phosphate + L-tryptophan + H2O [RHEA:10532]
